MapMan bin: Protein homeostasis > ubiquitin-proteasome system > ubiquitin-fold protein conjugation > Cullin-based ubiquitylation complexes > CUL4-DDB1 E3 ubiquitin ligase complexes > COP10-DET1 module > E2 conjugating enzyme variant component COP10
Species: Zea mays
Database: MapMan bin assignment (PLAZA 5.0)
Identifier: 19.2.2.8.3.3.1
Parent bin: Protein homeostasis > ubiquitin-proteasome system > ubiquitin-fold protein conjugation > Cullin-based ubiquitylation complexes > CUL4-DDB1 E3 ubiquitin ligase complexes > COP10-DET1 module

Genes assigned to this bin (2):
- LOC100280942 (ubiquitin-conjugating enzyme E2 E3)
- LOC100282225 (ubiquitin-conjugating enzyme E2 E3)
